Organism: Methyloglobulus morosus KoM1. Proteins placed by automatic annotation (unreviewed entries).

Sub-pathway: AMP from IMP
Step 1 of 2: adenylosuccinate synthase (EC 6.3.4.4). Genes: purA (MGMO_8c01160, V5C686)
  IMP + L-aspartate + GTP = N(6)-(1,2-dicarboxyethyl)-AMP + GDP + phosphate + 2 H(+) [RHEA:15753]
Step 2 of 2: adenylosuccinate lyase (EC 4.3.2.2). Genes: purB (MGMO_60c00070, V5C6F7)
  (2S)-2-[5-amino-1-(5-phospho-beta-D-ribosyl)imidazole-4-carboxamido]succinate = 5-amino-1-(5-phospho-beta-D-ribosyl)imidazole-4-carboxamide + fumarate [RHEA:23920]
  N(6)-(1,2-dicarboxyethyl)-AMP = fumarate + AMP [RHEA:16853]

Pathway: AMP biosynthesis via de novo pathway (purine metabolism) in Methyloglobulus morosus KoM1.
